Organism: Pukyongiella litopenaei. Proteins placed by automatic annotation (unreviewed entries).

Member: pyrroloquinoline-quinone synthase (EC 1.3.3.11). Genes: pqqC (C6Y53_11375, A0A2S0MR58)
  6-(2-amino-2-carboxyethyl)-7,8-dioxo-1,2,3,4,7,8-hexahydroquinoline-2,4-dicarboxylate + 3 O2 = pyrroloquinoline quinone + 2 H2O2 + 2 H2O + H(+) [RHEA:10692]
Member: PqqA peptide cyclase (EC 1.21.98.4). Genes: pqqE (C6Y53_11365, A0A2S0MQS1)
  [PQQ precursor protein] + S-adenosyl-L-methionine = E-Y cross-linked-[PQQ precursor protein] + 5'-deoxyadenosine + L-methionine + H(+) [RHEA:56836]
Other members. Genes: pqqD (C6Y53_11370, A0A2S0MQS7), pqqB (C6Y53_11380, A0A2S0MQU7), pqqA (C6Y53_11385, A0A2S0MRC3)

Pathway: pyrroloquinoline quinone biosynthesis (cofactor biosynthesis) in Pukyongiella litopenaei.
